# Lipopolysaccharide biosynthesis - Stenotrophomonas indicatrix
KEGG pathway sinc00540
Organism: Stenotrophomonas indicatrix (Prokaryotes > Bacteria > other Gammaproteobacteria > Stenotrophomonas)
Genes are placed on KEGG's reference pathway by orthology. The organism may not use every step.
Class: Metabolism > Glycan biosynthesis and metabolism

Lipopolysaccharide (LPS) is the major component of the outer membrane of Gram-negative bacteria consisting of three domains: a hydrophobic anchor called lipid A, a non-repeating core oligosaccharide (OS) and a repetitive glycan polymer called O-antigen or O-polysaccharide (O-PS). The enzymes for the biosynthesis of lipid A are well conserved among Gram-negative bacterial species. The core OS connecting lipid A with O-antigen is divided into inner and outer parts. Five core types, K-12 and R1-R4, are identified in Escherichia coli, with the common inner part composed of Kdo (ketodeoxyoctulosonic acid) and Hep (heptose) residues and the outer part made of various sugar residues. O-antigen is the most variable part used for serotyping of pathogenic Escherichia coli, where about 170 types are known. All three domains are involved in toxicity, pathogenicity, antimicrobial resistance and other activities.

KDO2-lipid A biosynthesis, Raetz pathway, LpxL-LpxM type (module M00060, partly present):
1) UDP-N-acetyl-alpha-D-glucosamine => UDP-3-O-(3-hydroxytetradecanoyl)-N-acetylglucosamine. (3R)-3-Hydroxytetradecanoyl-[acyl-carrier protein] + UDP-N-acetyl-alpha-D-glucosamine <=> Acyl-carrier protein + UDP-3-O-(3-hydroxytetradecanoyl)-N-acetylglucosamine (R04567, EC 2.3.1.129). Catalysed by UDP-N-acetylglucosamine acyltransferase: lpxA (DAIF1_13370).
2) UDP-3-O-(3-hydroxytetradecanoyl)-N-acetylglucosamine => UDP-3-O-(3-hydroxytetradecanoyl)-D-glucosamine. UDP-3-O-(3-hydroxytetradecanoyl)-N-acetylglucosamine + H2O <=> UDP-3-O-(3-hydroxytetradecanoyl)-D-glucosamine + Acetate (R04587, EC 3.5.1.108). Catalysed by UDP-3-O-[3-hydroxymyristoyl] N-acetylglucosamine deacetylase: lpxC (DAIF1_06780).
3) UDP-3-O-(3-hydroxytetradecanoyl)-D-glucosamine => UDP-2,3-bis(3-hydroxytetradecanoyl)glucosamine. UDP-3-O-(3-hydroxytetradecanoyl)-D-glucosamine + (3R)-3-Hydroxytetradecanoyl-[acyl-carrier protein] <=> UDP-2,3-bis(3-hydroxytetradecanoyl)glucosamine + Acyl-carrier protein (R04550, EC 2.3.1.191). Catalysed by UDP-3-O-[3-hydroxymyristoyl] glucosamine N-acyltransferase: lpxD (DAIF1_13390).
4) UDP-2,3-bis(3-hydroxytetradecanoyl)glucosamine => Lipid X. UDP-2,3-bis(3-hydroxytetradecanoyl)glucosamine + H2O <=> UMP + Lipid X (R04549, EC 3.6.1.54). Catalysed by UDP-2,3-diacylglucosamine hydrolase: lpxH_2 (DAIF1_08740).
5) UDP-2,3-bis(3-hydroxytetradecanoyl)glucosamine + Lipid X => Lipid A disaccharide. UDP-2,3-bis(3-hydroxytetradecanoyl)glucosamine + Lipid X <=> UDP + Lipid A disaccharide (R04606, EC 2.4.1.182). Catalysed by lipid-A-disaccharide synthase: lpxB (DAIF1_13360).
6) Lipid A disaccharide => 2,3,2'3'-Tetrakis(3-hydroxytetradecanoyl)-D-glucosaminyl-1,6-beta-D-glucosamine 1,4'-bisphosphate. ATP + Lipid A disaccharide <=> ADP + 2,3,2'3'-Tetrakis(3-hydroxytetradecanoyl)-D-glucosaminyl-1,6-beta-D-glucosamine 1,4'-bisphosphate (R04657, EC 2.7.1.130). Catalysed by tetraacyldisaccharide 4'-kinase: lpxK (DAIF1_14880).
7) 2,3,2'3'-Tetrakis(3-hydroxytetradecanoyl)-D-glucosaminyl-1,6-beta-D-glucosamine 1,4'-bisphosphate => 3-Deoxy-D-manno-octulosonyl-lipid IV(A). 2,3,2'3'-Tetrakis(3-hydroxytetradecanoyl)-D-glucosaminyl-1,6-beta-D-glucosamine 1,4'-bisphosphate + CMP-3-deoxy-D-manno-octulosonate <=> 3-Deoxy-D-manno-octulosonyl-lipid IV(A) + CMP (R04658, EC 2.4.99.12). Catalysed by 3-deoxy-D-manno-octulosonic-acid transferase: waaA (DAIF1_34660).
8) 3-Deoxy-D-manno-octulosonyl-lipid IV(A) => KDO2-lipid IVA. 3-Deoxy-D-manno-octulosonyl-lipid IV(A) + CMP-3-deoxy-D-manno-octulosonate <=> KDO2-lipid IVA + CMP (R05074, EC 2.4.99.13). Catalysed by 3-deoxy-D-manno-octulosonic-acid transferase: waaA.
9) KDO2-lipid IVA => Lauroyl-KDO2-lipid IV(A). Dodecanoyl-[acyl-carrier protein] + KDO2-lipid IVA <=> Lauroyl-KDO2-lipid IV(A) + Acyl-carrier protein (R05146, EC 2.3.1.241). Catalysed by Kdo2-lipid IVA lauroyltransferase/acyltransferase: lpxL_1 (DAIF1_34670), lpxL_2 (DAIF1_37110).
10) Lauroyl-KDO2-lipid IV(A) => KDO2-lipid A. Reaction R05075. No gene is listed for this step.

Further reactions:
  1-Dephospho-KDO2-lipid A => 1-PEtN-KDO2-lipid A. Phosphatidylethanolamine + 1-Dephospho-KDO2-lipid A <=> Diacylglycerol + 1-PEtN-KDO2-lipid A (R12202, EC 2.7.8.43). Catalysed by lipid A ethanolaminephosphotransferase: eptA_1 (DAIF1_21660), eptA_2 (DAIF1_31190).
  4'-Dephosphorylated 1-PEtN-KDO-lipid A => H. pylori KDO-lipid A. 4'-Dephosphorylated 1-PEtN-KDO-lipid A + H2O <=> H. pylori KDO-lipid A + (R)-3-(Tetradecanoyloxy)hexadecanoic acid (R12204, EC 3.1.1.-). Catalysed by lipid A 3-O-deacylase: DAIF1_35660.
  3-Deoxy-D-manno-octulosonyl-lipid IV(A) => 4-O-Phospho-alpha-Kdo-(2->6)-lipid IVA. 3-Deoxy-D-manno-octulosonyl-lipid IV(A) + ATP <=> 4-O-Phospho-alpha-Kdo-(2->6)-lipid IVA + ADP (R09767, EC 2.7.1.166). Catalysed by 3-deoxy-D-manno-octulosonic acid kinase: kdkA (DAIF1_09170).
  KDO2-lipid A => KDO2-lipid A 1-(2-aminoethyl diphosphate). Phosphatidylethanolamine + KDO2-lipid A <=> Diacylglycerol + KDO2-lipid A 1-(2-aminoethyl diphosphate) (R11555, EC 2.7.8.43). Catalysed by lipid A ethanolaminephosphotransferase: eptA_1, eptA_2.
  KDO2-lipid A 1-(2-aminoethyl diphosphate) => KDO2-lipid A 1,4'-bis(2-aminoethyl diphosphate). Phosphatidylethanolamine + KDO2-lipid A 1-(2-aminoethyl diphosphate) <=> Diacylglycerol + KDO2-lipid A 1,4'-bis(2-aminoethyl diphosphate) (R11557, EC 2.7.8.43). Catalysed by lipid A ethanolaminephosphotransferase: eptA_1, eptA_2.
  KDO2-lipid A => 3'-O-Deacylated KDO2-lipid A. KDO2-lipid A + H2O <=> 3'-O-Deacylated KDO2-lipid A + (R)-3-(Tetradecanoyloxy)tetradecanoic acid (R12196, EC 3.1.1.-). Catalysed by lipid A 3-O-deacylase: DAIF1_35660.
  KDO2-lipid A => (S)-2-Hydroxymyristate-modified lipid A. KDO2-lipid A + 2-Oxoglutarate + Oxygen <=> (S)-2-Hydroxymyristate-modified lipid A + Succinate + CO2 (R12210, EC 1.14.11.-). Catalysed by beta-hydroxylase: DAIF1_39000.
  D-Arabinose 5-phosphate => 3-Deoxy-D-manno-octulosonate 8-phosphate. 3-Deoxy-D-manno-octulosonate 8-phosphate + Orthophosphate <=> Phosphoenolpyruvate + D-Arabinose 5-phosphate + H2O (R03254, EC 2.5.1.55). Catalysed by 2-dehydro-3-deoxyphosphooctonate aldolase (KDO 8-P synthase): kdsA (DAIF1_15420).
  3-Deoxy-D-manno-octulosonate 8-phosphate => 3-Deoxy-D-manno-octulosonate. 3-Deoxy-D-manno-octulosonate 8-phosphate + H2O <=> 3-Deoxy-D-manno-octulosonate + Orthophosphate (R03350, EC 3.1.3.45). Catalysed by 3-deoxy-D-manno-octulosonate 8-phosphate phosphatase (KDO 8-P phosphatase): kdsC (DAIF1_10060).
  3-Deoxy-D-manno-octulosonate => CMP-3-deoxy-D-manno-octulosonate. CTP + 3-Deoxy-D-manno-octulosonate <=> Diphosphate + CMP-3-deoxy-D-manno-octulosonate (R03351, EC 2.7.7.38). Catalysed by 3-deoxy-manno-octulosonate cytidylyltransferase (CMP-KDO synthetase): kdsB (DAIF1_14890).
  Octadecanoyl-[acyl-carrier protein] + H. pylori KDO2-lipid IVA <=> Stearoyl-KDO2-lipid IVA + Acyl-carrier protein (R12193, EC 2.3.1.-). Catalysed by Kdo2-lipid IVA lauroyltransferase/acyltransferase: lpxL_1, lpxL_2.
  D-Arabinose 5-phosphate <=> D-Ribulose 5-phosphate (R01530, EC 5.3.1.13). Catalysed by arabinose-5-phosphate isomerase: kdsD (DAIF1_10070).
  3-Deoxy-D-manno-octulosonyl-lipid IV(A) + CMP-3-deoxy-D-manno-octulosonate <=> Di[3-deoxy-D-manno-octulosonyl]-lipid IV(A) + CMP (R06285, EC 2.4.99.13). Catalysed by 3-deoxy-D-manno-octulosonic-acid transferase: waaA.

Other genes on the map:
  DAIF1_37170: O-antigen ligase [K02847; EC 2.4.99.26]
